Organism: Corynebacterium alimapuense. Proteins placed by automatic annotation (unreviewed entries).

Sub-pathway: IMP from hypoxanthine
Step 1 of 1: hypoxanthine phosphoribosyltransferase (EC 2.4.2.8). Genes: hpt (C5L39_00490, A0A3M8KBX9)
  GMP + diphosphate = guanine + 5-phospho-alpha-D-ribose 1-diphosphate [RHEA:25424]
  IMP + diphosphate = hypoxanthine + 5-phospho-alpha-D-ribose 1-diphosphate [RHEA:17973]

Pathway: IMP biosynthesis via salvage pathway (purine metabolism) in Corynebacterium alimapuense.
